One subsystem of Gemmobacter-aquarius (paromita98/RECONSTRUCTION-OF-GENOME-SCALE-METABOLIC-MODEL), a genome-scale metabolic model of Paragemmobacter aquarius: 27 reactions and 4 genes.

1. phosphate:oxaloacetate carboxy-lyase (adding phosphate;phosphoenolpyruvate-forming), EC 4.1.1.31
   H2O + CO2 + Phosphoenolpyruvate → Phosphate + H+ + Oxaloacetate  (cytosol)

2. acetyl-CoA:oxaloacetate C-acetyltransferase (thioester-hydrolysing), EC 2.3.3.3, 2.3.3.16, 2.3.3.1, 4.1.3.7
   H2O + Acetyl-CoA + Oxaloacetate → H+ + CoA + Citrate  (cytosol)

3. citrate hydroxymutase, EC 4.2.1.3, 4.2.1.4
   Citrate ⇌ Isocitrate  (cytosol)

4. Isocitrate:NADP+ oxidoreductase (decarboxylating), EC 1.1.1.42
   NADP + Isocitrate → CO2 + 2-Oxoglutarate + NADPH  (cytosol)
   Genes: NZ_CP028918_1_2749880_2747688

5. Isocitrate:NADP+ oxidoreductase (decarboxylating), EC 1.1.1.42
   NADP + Isocitrate ⇌ H+ + NADPH + Oxalosuccinate  (cytosol)
   Genes: NZ_CP028918_1_2749880_2747688

6. oxalosuccinate carboxy-lyase (2-oxoglutarate-forming), EC 1.1.1.42
   H+ + Oxalosuccinate → CO2 + 2-Oxoglutarate  (cytosol)
   Genes: NZ_CP028918_1_2749880_2747688

7. Isocitrate:NADP+ oxidoreductase, EC 1.1.1.42
   NADP + D-threo-Isocitric acid ⇌ H+ + NADPH + Oxalosuccinate  (cytosol)
   Genes: NZ_CP028918_1_2749880_2747688

8. Isocitrate:NADP+ oxidoreductase, EC 1.1.1.42
   NADP + D-erythro-Isocitric acid ⇌ H+ + NADPH + Oxalosuccinate  (cytosol)
   Genes: NZ_CP028918_1_2749880_2747688

9. isocitrate hydro-lyase (cis-aconitate-forming), EC 4.2.1.3, 4.2.1.4
   Isocitrate ⇌ H2O + cis-Aconitate  (cytosol)

10. citrate hydro-lyase (cis-aconitate-forming), EC 4.2.1.3, 4.2.1.4
   Citrate ⇌ H2O + cis-Aconitate  (cytosol)

11. isocitrate hydro-lyase (cis-aconitate-forming), EC 4.2.1.3, 4.2.1.4
   D-threo-Isocitric acid ⇌ H2O + cis-Aconitate  (cytosol)

12. isocitrate hydro-lyase (cis-aconitate-forming), EC 4.2.1.3, 4.2.1.4
   D-erythro-Isocitric acid ⇌ H2O + cis-Aconitate  (cytosol)

13. citrate hydroxymutase, EC 4.2.1.3, 4.2.1.4
   Citrate ⇌ D-threo-Isocitric acid  (cytosol)

14. Isocitrate:NADP+ oxidoreductase (decarboxylating), EC 1.1.1.42
   NADP + D-threo-Isocitric acid → CO2 + 2-Oxoglutarate + NADPH  (cytosol)
   Genes: NZ_CP028918_1_2749880_2747688

15. citrate hydroxymutase, EC 4.2.1.3, 4.2.1.4
   Citrate ⇌ D-erythro-Isocitric acid  (cytosol)

16. Isocitrate:NADP+ oxidoreductase (decarboxylating), EC 1.1.1.42
   NADP + D-erythro-Isocitric acid → CO2 + 2-Oxoglutarate + NADPH  (cytosol)
   Genes: NZ_CP028918_1_2749880_2747688

17. (S)-Malate:oxygen oxidoreductase, EC 1.1.5.4, 1.1.3.3
   O2 + L-Malate → H2O2 + Oxaloacetate  (cytosol)

18. (S)-malate hydro-lyase (fumarate-forming), EC 4.2.1.2
   L-Malate ⇌ H2O + Fumarate  (cytosol)
   Genes: NZ_CP028918_1_2397657_2399033

19. fumarate reductase, EC 1.3.5.1
   Fumarate + Menaquinol 8 → Succinate + Menaquinone 8  (cytosol)
   Genes: NZ_CP028918_1_2706923_2706237

20. fumarate reductase complex (i.e. FRD, involved in anaerobic respiration, repressed in aerobic respiration), EC 1.3.5.1
   Succinate + Ubiquinone-8 → Fumarate + Ubiquinol-8  (cytosol)
   Genes: NZ_CP028918_1_2706923_2706237 or NZ_CP028918_1_2709538_2707760

21. fumarate reductase, EC 1.3.5.1
   Fumarate + 2-Demethylmenaquinol 8 → Succinate + 2-Demethylmenaquinone 8  (cytosol)
   Genes: NZ_CP028918_1_2706923_2706237

22. Succinic dehydrogenase, EC 1.3.5.1
   Succinate + Ubiquinone-6 → Fumarate + Ubiquinol-6  (cytosol)
   Genes: NZ_CP028918_1_2706923_2706237 or NZ_CP028918_1_2709538_2707760

23. succinate dehydrogenase (menaquinol 7:0 proton), EC 1.3.5.1
   Fumarate [cytosol] + mql7 [extracellular space] ⇌ Succinate [cytosol] + Menaquinone 7 [extracellular space]
   Genes: NZ_CP028918_1_2706923_2706237

24. succinate dehydrogenase (methylmenaquinol 7: 0proton), EC 1.3.5.1
   Fumarate [cytosol] + methymenaquinol 7 [extracellular space] → Succinate [cytosol] + methylmenaquinone 7 [extracellular space]
   Genes: NZ_CP028918_1_2706923_2706237

25. Malate dehydrogenase (menaquinone 8 as acceptor), EC 1.1.5.4, 1.1.3.3
   L-Malate + Menaquinone 8 → Oxaloacetate + Menaquinol 8  (cytosol)

26. FAD-dependent malate dehydrogenase, EC 1.1.5.4, 1.1.3.3
   L-Malate + Ubiquinone-8 → Oxaloacetate + Ubiquinol-8  (cytosol)

27. MDH4, EC 1.1.5.4, 1.1.3.3
   L-Malate + Menaquinone6 → Oxaloacetate + Menaquinol6  (cytosol)

Genes: NZ_CP028918_1_2749880_2747688, NZ_CP028918_1_2397657_2399033, NZ_CP028918_1_2706923_2706237, NZ_CP028918_1_2709538_2707760

Subsystem: partial TCA cycle (obligate autotrophs)